A KEGG organism pathway
Organism: Moraxella nasovis (Prokaryotes > Bacteria > other Gammaproteobacteria > Moraxella)
The steps and any description are KEGG's general ones. This genome's genes are matched to them by orthology.

Genes:
  rpoB (LU293_06395): DNA-directed RNA polymerase subunit beta [K03043; EC 2.7.7.6]
  rpoC (LU293_06400): DNA-directed RNA polymerase subunit beta' [K03046; EC 2.7.7.6]
  rpoA (LU293_03015): DNA-directed RNA polymerase subunit alpha [K03040; EC 2.7.7.6]
  rpoZ (LU293_02270): DNA-directed RNA polymerase subunit omega [K03060; EC 2.7.7.6]

This pathway is RNA polymerase - Moraxella nasovis.
KEGG pathway mns03020
Class: Genetic Information Processing > Transcription
